Target: Rundc3a
Organism: Mus musculus (translated from human by orthology)
Evidence: text mining, prediction, high-throughput screens or automatic expansion of pathway diagrams; not curated as such by hand
Identifier: O08576
Protein name: RUN domain-containing protein 3A

Text-mined or predicted regulation:
- Transcription factors without a cited paper, each regulates transcription of Rundc3a: Egr1, Hnf4a, Tfap2c [PAZAR, DoRothEA confidence D]